Organism: Bifidobacterium olomucense. Proteins placed by automatic annotation (unreviewed entries).

Member: phosphatidylglycerol--prolipoprotein diacylglyceryl transferase (EC 2.5.1.145). Genes: lgt (G1C97_0892, A0A7Y0EWZ6)
  L-cysteinyl-[prolipoprotein] + a 1,2-diacyl-sn-glycero-3-phospho-(1'-sn-glycerol) = an S-1,2-diacyl-sn-glyceryl-L-cysteinyl-[prolipoprotein] + sn-glycerol 1-phosphate + H(+) [RHEA:56712]

Pathway: lipoprotein biosynthesis (diacylglyceryl transfer) (protein modification) in Bifidobacterium olomucense.
